EMBL GEMs Hyunsoonleella jejuensis DSM 21035: Nucleotides and nucleic acids
Organism: Hyunsoonleella jejuensis DSM 21035
4 reactions and 3 genes.
The model file names no subsystems; reactions are grouped by the subsystem or pathway that their identifiers have in BiGG, VMH, KEGG or MetaCyc, so a group may be only a fragment of its pathway.

- ATP + Deoxycytidine -> ADP + DCMP + H+ in the cytosol. Deoxycytidine kinase (EC 2.7.1.145, 2.7.1.213, 2.7.1.74), encoded by WP_092573959.1.
- ATP + Deoxyinosine -> ADP + DIMP in the cytosol. Deoxyinosine kinase, encoded by WP_092574016.1.
- ATP + 2-(Formamido)-N1-(5-phospho-D-ribosyl)acetamidine -> ADP + 5-amino-1-(5-phospho-D-ribosyl)imidazole + H+ + Phosphate in the cytosol. Phosphoribosylaminoimidazole synthetase (EC 6.3.3.1), encoded by WP_092578679.1.
- 2 H2O + O2 + Urate -> Allantoin + CO2 + Hydrogen peroxide in the cytosol. Uricase (EC 1.7.3.3), no gene assigned.

Genes: WP_092573959.1, WP_092574016.1, WP_092578679.1